A KEGG organism pathway
Organism: Caldimicrobium thiodismutans (Prokaryotes > Bacteria > Thermodesulfobacteriota > Caldimicrobium)
Genes are placed on KEGG's reference pathway by orthology. The organism may not use every step.

Reaction sequence 1 (genes listed for only part of it)
1) Acetyl-CoA <=> Malonyl-CoA. ATP + Acetyl-CoA + HCO3- <=> ADP + Orthophosphate + Malonyl-CoA (R00742, EC 6.4.1.2). Catalysed by acetyl-CoA carboxylase carboxyl transferase subunit alpha: THC_1800.
2) Malonyl-CoA => Malonyl-[acyl-carrier protein]. Malonyl-CoA + Acyl-carrier protein <=> CoA + Malonyl-[acyl-carrier protein] (R01626, EC 2.3.1.39). Catalysed by [acyl-carrier-protein] S-malonyltransferase: THC_1737.
3) From the substrate of step 1: Acetyl-CoA => Acetyl-[acyl-carrier protein]. Reaction R01624. No gene is listed for this step.
4) Acetyl-[acyl-carrier protein] + Malonyl-[acyl-carrier protein] => Acetoacetyl-[acp]. Acetyl-[acyl-carrier protein] + Malonyl-[acyl-carrier protein] <=> Acetoacetyl-[acp] + CO2 + Acyl-carrier protein (R04355, EC 2.3.1.179). Catalysed by 3-oxoacyl-[acyl-carrier-protein] synthase II: THC_0263.
- Alternative to steps 3-4: Acetyl-CoA + Malonyl-[acyl-carrier protein] => Acetoacetyl-[acp]. Acetyl-CoA + Malonyl-[acyl-carrier protein] <=> Acetoacetyl-[acp] + CoA + CO2 (R10707, EC 2.3.1.180). Catalysed by 3-oxoacyl-[acyl-carrier-protein] synthase III: THC_0762.

Further reactions
- Acetoacetyl-[acp] <=> (3R)-3-Hydroxybutanoyl-[acyl-carrier protein]. (3R)-3-Hydroxybutanoyl-[acyl-carrier protein] + NADP+ <=> Acetoacetyl-[acp] + NADPH + H+ (R04533, EC 1.1.1.100). Catalysed by 3-oxoacyl-[acyl-carrier protein] reductase: THC_0500.
- (3R)-3-Hydroxybutanoyl-[acyl-carrier protein] <=> But-2-enoyl-[acyl-carrier protein]. (3R)-3-Hydroxybutanoyl-[acyl-carrier protein] <=> But-2-enoyl-[acyl-carrier protein] + H2O (R04428, EC 4.2.1.59). Catalysed by 3-hydroxyacyl-[acyl-carrier-protein] dehydratase: THC_1536.
- Butyryl-[acp] + Malonyl-[acyl-carrier protein] => 3-Oxohexanoyl-[acp]. Butyryl-[acp] + Malonyl-[acyl-carrier protein] <=> 3-Oxohexanoyl-[acp] + CO2 + Acyl-carrier protein (R04952, EC 2.3.1.179). Catalysed by 3-oxoacyl-[acyl-carrier-protein] synthase II: THC_0263.
- 3-Oxohexanoyl-[acp] <=> (3R)-3-Hydroxyhexanoyl-[acyl-carrier protein]. (3R)-3-Hydroxyhexanoyl-[acyl-carrier protein] + NADP+ <=> 3-Oxohexanoyl-[acp] + NADPH + H+ (R04953, EC 1.1.1.100). Catalysed by 3-oxoacyl-[acyl-carrier protein] reductase: THC_0500.
- (3R)-3-Hydroxyhexanoyl-[acyl-carrier protein] <=> trans-Hex-2-enoyl-[acp]. (3R)-3-Hydroxyhexanoyl-[acyl-carrier protein] <=> trans-Hex-2-enoyl-[acp] + H2O (R04954, EC 4.2.1.59). Catalysed by 3-hydroxyacyl-[acyl-carrier-protein] dehydratase: THC_1536.
- Hexanoyl-[acp] + Malonyl-[acyl-carrier protein] => 3-Oxooctanoyl-[acp]. Hexanoyl-[acp] + Malonyl-[acyl-carrier protein] <=> 3-Oxooctanoyl-[acp] + CO2 + Acyl-carrier protein (R04957, EC 2.3.1.179). Catalysed by 3-oxoacyl-[acyl-carrier-protein] synthase II: THC_0263.
- 3-Oxooctanoyl-[acp] <=> (3R)-3-Hydroxyoctanoyl-[acyl-carrier protein]. (3R)-3-Hydroxyoctanoyl-[acyl-carrier protein] + NADP+ <=> 3-Oxooctanoyl-[acp] + NADPH + H+ (R04536, EC 1.1.1.100). Catalysed by 3-oxoacyl-[acyl-carrier protein] reductase: THC_0500.
- (3R)-3-Hydroxyoctanoyl-[acyl-carrier protein] <=> trans-Oct-2-enoyl-[acp]. (3R)-3-Hydroxyoctanoyl-[acyl-carrier protein] <=> trans-Oct-2-enoyl-[acp] + H2O (R04537, EC 4.2.1.59). Catalysed by 3-hydroxyacyl-[acyl-carrier-protein] dehydratase: THC_1536.
- Octanoyl-[acp] + Malonyl-[acyl-carrier protein] => 3-Oxodecanoyl-[acp]. Octanoyl-[acp] + Malonyl-[acyl-carrier protein] <=> 3-Oxodecanoyl-[acp] + CO2 + Acyl-carrier protein (R04960, EC 2.3.1.179). Catalysed by 3-oxoacyl-[acyl-carrier-protein] synthase II: THC_0263.
- 3-Oxodecanoyl-[acp] <=> (3R)-3-Hydroxydecanoyl-[acyl-carrier protein]. (3R)-3-Hydroxydecanoyl-[acyl-carrier protein] + NADP+ <=> 3-Oxodecanoyl-[acp] + NADPH (R04534, EC 1.1.1.100). Catalysed by 3-oxoacyl-[acyl-carrier protein] reductase: THC_0500.
- (3R)-3-Hydroxydecanoyl-[acyl-carrier protein] <=> trans-Dec-2-enoyl-[acp]. (3R)-3-Hydroxydecanoyl-[acyl-carrier protein] <=> trans-Dec-2-enoyl-[acp] + H2O (R04535, EC 4.2.1.59). Catalysed by 3-hydroxyacyl-[acyl-carrier-protein] dehydratase: THC_1536.
- Decanoyl-[acp] + Malonyl-[acyl-carrier protein] => 3-Oxododecanoyl-[acp]. Decanoyl-[acp] + Malonyl-[acyl-carrier protein] <=> 3-Oxododecanoyl-[acp] + CO2 + Acyl-carrier protein (R04963, EC 2.3.1.179). Catalysed by 3-oxoacyl-[acyl-carrier-protein] synthase II: THC_0263.
- 3-Oxododecanoyl-[acp] <=> (3R)-3-Hydroxydodecanoyl-[acyl-carrier protein]. (3R)-3-Hydroxydodecanoyl-[acyl-carrier protein] + NADP+ <=> 3-Oxododecanoyl-[acp] + NADPH + H+ (R04964, EC 1.1.1.100). Catalysed by 3-oxoacyl-[acyl-carrier protein] reductase: THC_0500.
- (3R)-3-Hydroxydodecanoyl-[acyl-carrier protein] <=> trans-Dodec-2-enoyl-[acp]. (3R)-3-Hydroxydodecanoyl-[acyl-carrier protein] <=> trans-Dodec-2-enoyl-[acp] + H2O (R04965, EC 4.2.1.59). Catalysed by 3-hydroxyacyl-[acyl-carrier-protein] dehydratase: THC_1536.
- Dodecanoyl-[acyl-carrier protein] + Malonyl-[acyl-carrier protein] => 3-Oxotetradecanoyl-[acp]. Dodecanoyl-[acyl-carrier protein] + Malonyl-[acyl-carrier protein] <=> 3-Oxotetradecanoyl-[acp] + CO2 + Acyl-carrier protein (R04726, EC 2.3.1.179). Catalysed by 3-oxoacyl-[acyl-carrier-protein] synthase II: THC_0263.
- 3-Oxotetradecanoyl-[acp] <=> (3R)-3-Hydroxytetradecanoyl-[acyl-carrier protein]. (3R)-3-Hydroxytetradecanoyl-[acyl-carrier protein] + NADP+ <=> 3-Oxotetradecanoyl-[acp] + NADPH + H+ (R04566, EC 1.1.1.100). Catalysed by 3-oxoacyl-[acyl-carrier protein] reductase: THC_0500.
- (3R)-3-Hydroxytetradecanoyl-[acyl-carrier protein] <=> trans-Tetradec-2-enoyl-[acp]. (3R)-3-Hydroxytetradecanoyl-[acyl-carrier protein] <=> trans-Tetradec-2-enoyl-[acp] + H2O (R04568, EC 4.2.1.59). Catalysed by 3-hydroxyacyl-[acyl-carrier-protein] dehydratase: THC_1536.
- Tetradecanoyl-[acp] + Malonyl-[acyl-carrier protein] => 3-Oxohexadecanoyl-[acp]. Tetradecanoyl-[acp] + Malonyl-[acyl-carrier protein] <=> 3-Oxohexadecanoyl-[acp] + CO2 + Acyl-carrier protein (R04968, EC 2.3.1.179). Catalysed by 3-oxoacyl-[acyl-carrier-protein] synthase II: THC_0263.
- 3-Oxohexadecanoyl-[acp] <=> (3R)-3-Hydroxypalmitoyl-[acyl-carrier protein]. (3R)-3-Hydroxypalmitoyl-[acyl-carrier protein] + NADP+ <=> 3-Oxohexadecanoyl-[acp] + NADPH + H+ (R04543, EC 1.1.1.100). Catalysed by 3-oxoacyl-[acyl-carrier protein] reductase: THC_0500.
- (3R)-3-Hydroxypalmitoyl-[acyl-carrier protein] <=> trans-Hexadec-2-enoyl-[acp]. (3R)-3-Hydroxypalmitoyl-[acyl-carrier protein] <=> trans-Hexadec-2-enoyl-[acp] + H2O (R04544, EC 4.2.1.59). Catalysed by 3-hydroxyacyl-[acyl-carrier-protein] dehydratase: THC_1536.
- Acyl-[acyl-carrier protein] + Malonyl-[acyl-carrier protein] => 3-Oxoacyl-[acyl-carrier protein]. Acyl-[acyl-carrier protein] + Malonyl-[acyl-carrier protein] <=> 3-Oxoacyl-[acyl-carrier protein] + CO2 + Acyl-carrier protein (R02768, EC 2.3.1.179). Catalysed by 3-oxoacyl-[acyl-carrier-protein] synthase II: THC_0263.
- 3-Oxoacyl-[acyl-carrier protein] <=> (3R)-3-Hydroxyacyl-[acyl-carrier protein]. (3R)-3-Hydroxyacyl-[acyl-carrier protein] + NADP+ <=> 3-Oxoacyl-[acyl-carrier protein] + NADPH + H+ (R02767, EC 1.1.1.100). Catalysed by 3-oxoacyl-[acyl-carrier protein] reductase: THC_0500.
- (3R)-3-Hydroxyacyl-[acyl-carrier protein] <=> trans-2,3-Dehydroacyl-[acyl-carrier protein]. (3R)-3-Hydroxyacyl-[acyl-carrier protein] <=> trans-2,3-Dehydroacyl-[acyl-carrier protein] + H2O (R10208, EC 4.2.1.59). Catalysed by 3-hydroxyacyl-[acyl-carrier-protein] dehydratase: THC_1536.
- Hexadecanoyl-[acp] + Malonyl-[acyl-carrier protein] => 3-Oxostearoyl-[acp]. Hexadecanoyl-[acp] + Malonyl-[acyl-carrier protein] <=> 3-Oxostearoyl-[acp] + Acyl-carrier protein + CO2 (R07762, EC 2.3.1.179). Catalysed by 3-oxoacyl-[acyl-carrier-protein] synthase II: THC_0263.
- 3-Oxostearoyl-[acp] <=> (3R)-3-Hydroxyoctadecanoyl-[acyl-carrier protein]. 3-Oxostearoyl-[acp] + NADPH + H+ <=> (3R)-3-Hydroxyoctadecanoyl-[acyl-carrier protein] + NADP+ (R07763, EC 1.1.1.100). Catalysed by 3-oxoacyl-[acyl-carrier protein] reductase: THC_0500.
- (3R)-3-Hydroxyoctadecanoyl-[acyl-carrier protein] <=> (2E)-Octadecenoyl-[acp]. (3R)-3-Hydroxyoctadecanoyl-[acyl-carrier protein] <=> (2E)-Octadecenoyl-[acp] + H2O (R07764, EC 2.3.1.-, 4.2.1.-). Catalysed by 3-hydroxyacyl-[acyl-carrier-protein] dehydratase: THC_1536.

Other genes on the map
- THC_0262: acyl carrier protein [K02078]

The pathway described above: Fatty acid biosynthesis - Caldimicrobium thiodismutans
KEGG pathway cthi00061
Class: Metabolism > Lipid metabolism
